L-serine biosynthesis I in Fragilariopsis cylindrus
Subsystem of 16bestgem Fragilariopsis cylindrus, a genome-scale metabolic model of Fragilariopsis cylindrus. It holds 3 reactions and 5 genes.

1. 3-Phospho-D-glycerate:NAD+ 2-oxidoreductase (PGLYCDEHYDROG-RXN)
   3-phospho-D-glycerate + NAD+ <-> H+ + 3-phosphooxypyruvate + NADH  (cytosol)
   Genes: (FRACYDRAFT_181253 and FRACYDRAFT_267482 and FRACYDRAFT_224007) or (FRACYDRAFT_181253 and FRACYDRAFT_224007) or (FRACYDRAFT_195514) or (FRACYDRAFT_267482) or (FRACYDRAFT_224007)

2. phosphoserine aminotransferase (PSERTRANSAM-RXN)
   O-phospho-L-serine + 2-oxoglutarate <-> L-glutamate + 3-phosphooxypyruvate  (cytosol)
   Genes: (FRACYDRAFT_195514) or (FRACYDRAFT_261984)

3. phosphoserine phosphatase serb (RXN0-5114)
   O-phospho-L-serine + H2O -> L-serine + phosphate  (cytosol)
   Genes: FRACYDRAFT_261984